Lactose degradation in Streptococcus peroris ATCC 700780

Class: Carbohydrate metabolism. Proteins placed by automatic annotation (unreviewed entries).

Sub-pathway: D-galactose 6-phosphate and beta-D-glucose from lactose 6-phosphate
Step 1 of 1: 6-phospho-beta-galactosidase (EC 3.2.1.85). Genes: lacG (HMPREF9180_0843, E8KBI8)
  a 6-phospho-beta-D-galactoside + H2O = D-galactose 6-phosphate + an alcohol [RHEA:24568]
